# Lipid metabolism > fatty acid biosynthesis > acetyl-CoA carboxylation > polymeric acetyl-CoA carboxylase complex > carboxyltransferase subunit alpha

Organism: Chlamydomonas reinhardtii
Source: MapMan bin assignment (PLAZA 5.0)

Genes assigned to this bin (1):
- CHLRE_12g519100v5 (uncharacterized protein)

Identifier: 5.1.3.2.1
Parent bin: Lipid metabolism > fatty acid biosynthesis > acetyl-CoA carboxylation > polymeric acetyl-CoA carboxylase complex
